Pathway: Amino sugar and nucleotide sugar metabolism - Fusobacterium ulcerans
KEGG pathway ful00520
Organism: Fusobacterium ulcerans (Prokaryotes > Bacteria > Fusobacteriota > Fusobacterium)
Derived from the reference map by orthology, which does not show that the pathway is active here.
Class: Metabolism > Glycan biosynthesis and metabolism

UDP-MurNAc biosynthesis, Fru-6P => UDP-MurNAc (module M00995, complete in this genome):
1. D-Fructose 6-phosphate => D-Glucosamine 6-phosphate. L-Glutamine + D-Fructose 6-phosphate <=> L-Glutamate + D-Glucosamine 6-phosphate (R00768, EC 2.6.1.16). Catalysed by glutamine---fructose-6-phosphate transaminase (isomerizing): glmS (C4N20_10260).
2. D-Glucosamine 6-phosphate <=> alpha-D-Glucosamine 1-phosphate. alpha-D-Glucosamine 1-phosphate <=> D-Glucosamine 6-phosphate (R02060, EC 5.4.2.10). Catalysed by phosphoglucosamine mutase: C4N20_06995.
3. alpha-D-Glucosamine 1-phosphate => N-Acetyl-alpha-D-glucosamine 1-phosphate. Acetyl-CoA + alpha-D-Glucosamine 1-phosphate <=> CoA + N-Acetyl-alpha-D-glucosamine 1-phosphate (R05332, EC 2.3.1.157). Catalysed by bifunctional UDP-N-acetylglucosamine pyrophosphorylase / glucosamine-1-phosphate N-acetyltransferase: glmU (C4N20_09040).
4. N-Acetyl-alpha-D-glucosamine 1-phosphate => UDP-N-acetyl-alpha-D-glucosamine. UTP + N-Acetyl-alpha-D-glucosamine 1-phosphate <=> Diphosphate + UDP-N-acetyl-alpha-D-glucosamine (R00416, EC 2.7.7.23). Catalysed by bifunctional UDP-N-acetylglucosamine pyrophosphorylase / glucosamine-1-phosphate N-acetyltransferase: glmU.
5. UDP-N-acetyl-alpha-D-glucosamine => UDP-N-acetyl-3-(1-carboxyvinyl)-D-glucosamine. Phosphoenolpyruvate + UDP-N-acetyl-alpha-D-glucosamine <=> UDP-N-acetyl-3-(1-carboxyvinyl)-D-glucosamine + Orthophosphate (R00660, EC 2.5.1.7). Catalysed by UDP-N-acetylglucosamine 1-carboxyvinyltransferase: murA (C4N20_05380).
6. UDP-N-acetyl-3-(1-carboxyvinyl)-D-glucosamine => UDP-N-acetylmuramate. UDP-N-acetylmuramate + NAD+ <=> UDP-N-acetyl-3-(1-carboxyvinyl)-D-glucosamine + NADH + H+ (R03191, EC 1.3.1.98). Catalysed by UDP-N-acetylmuramate dehydrogenase: C4N20_06455. Alternatively: UDP-N-acetylmuramate + NADP+ <=> UDP-N-acetyl-3-(1-carboxyvinyl)-D-glucosamine + NADPH + H+ (R03192, EC 1.3.1.98). Catalysed by UDP-N-acetylmuramate dehydrogenase: C4N20_06455.

UDP-Glc biosynthesis, Glc => UDP-Glc (module M00549, complete in this genome):
1. alpha-D-Glucose => alpha-D-Glucose 6-phosphate. ATP + alpha-D-Glucose <=> ADP + alpha-D-Glucose 6-phosphate (R01786, EC 2.7.1.2). Catalysed by glucokinase: C4N20_07335, C4N20_09075.
2. alpha-D-Glucose 6-phosphate <=> D-Glucose 1-phosphate. D-Glucose 1-phosphate <=> alpha-D-Glucose 6-phosphate (R00959, EC 5.4.2.2). Catalysed by phosphoglucomutase: C4N20_10955, C4N20_11225, C4N20_00660.
3. D-Glucose 1-phosphate <=> UDP-glucose. UTP + D-Glucose 1-phosphate <=> Diphosphate + UDP-glucose (R00289, EC 2.7.7.9). Catalysed by UTP--glucose-1-phosphate uridylyltransferase: galU (C4N20_00775).

UDP-Gal biosynthesis, Gal => UDP-Gal (module M00554, complete in this genome):
1. alpha-D-Galactose => alpha-D-Galactose 1-phosphate. ATP + alpha-D-Galactose <=> ADP + alpha-D-Galactose 1-phosphate (R01092, EC 2.7.1.6). Catalysed by galactokinase: C4N20_09370.
2. alpha-D-Galactose 1-phosphate <=> UDP-alpha-D-galactose. UDP-glucose + alpha-D-Galactose 1-phosphate <=> D-Glucose 1-phosphate + UDP-alpha-D-galactose (R00955, EC 2.7.7.12). Catalysed by UDPglucose--hexose-1-phosphate uridylyltransferase: galT (C4N20_09365).

UDP-GlcA/GalA biosynthesis, UDP-Glc => UDP-GlcA => UDP-GalA (module M00999, complete in this genome):
1. UDP-glucose => UDP-glucuronate. UDP-glucose + H2O + 2 NAD+ <=> UDP-glucuronate + 2 NADH + 2 H+ (R00286, EC 1.1.1.22). Catalysed by UDPglucose 6-dehydrogenase: C4N20_11475.
2. UDP-glucuronate <=> UDP-D-galacturonate (R01385, EC 5.1.3.6). Catalysed by UDP-glucuronate 4-epimerase: C4N20_11470.

GDP-Man biosynthesis, Fru-6P => GDP-Man (module M01000, partly present):
1. D-Fructose 6-phosphate <=> D-Mannose 6-phosphate. D-Mannose 6-phosphate <=> D-Fructose 6-phosphate (R00772, EC 5.3.1.8). Catalysed by mannose-6-phosphate isomerase: C4N20_01735.
2. D-Mannose 6-phosphate <=> D-Mannose 1-phosphate. Reaction R01818. No gene is listed for this step.
3. D-Mannose 1-phosphate <=> GDP-mannose. GTP + D-Mannose 1-phosphate <=> Diphosphate + GDP-mannose (R00885, EC 2.7.7.13). Catalysed by mannose-1-phosphate guanylyltransferase: C4N20_04100; mannose-1-phosphate guanylyltransferase: C4N20_10960, C4N20_11230.

Further reactions:
  UDP-glucose <=> UDP-alpha-D-galactose (R00291, EC 5.1.3.2). Catalysed by UDP-glucose 4-epimerase: galE (C4N20_09360), galE (C4N20_01565).
  D-Glucosamine 6-phosphate => D-Fructose 6-phosphate. D-Glucosamine 6-phosphate + H2O <=> D-Fructose 6-phosphate + Ammonia (R00765, EC 3.5.99.6). Catalysed by glucosamine-6-phosphate deaminase: C4N20_13905.
  UDP-N-acetyl-alpha-D-glucosamine <=> UDP-N-acetyl-D-mannosamine (R00420, EC 5.1.3.14). Catalysed by UDP-N-acetylglucosamine 2-epimerase (non-hydrolysing): C4N20_10925.
  N-Acetyl-D-mannosamine 6-phosphate <=> N-Acetyl-D-glucosamine 6-phosphate. N-Acetyl-D-glucosamine 6-phosphate <=> N-Acetyl-D-mannosamine 6-phosphate (R02087, EC 5.1.3.9). Catalysed by N-acylglucosamine-6-phosphate 2-epimerase: C4N20_03370, C4N20_05220.
  N-Acetyl-D-glucosamine 6-phosphate => D-Glucosamine 6-phosphate. N-Acetyl-D-glucosamine 6-phosphate + H2O <=> D-Glucosamine 6-phosphate + Acetate (R02059, EC 3.5.1.25). Catalysed by N-acetylglucosamine-6-phosphate deacetylase: nagA (C4N20_01540).
  N-Acetyl-D-glucosamine => N-Acetyl-D-glucosamine 6-phosphate. Protein N(pi)-phospho-L-histidine + N-Acetyl-D-glucosamine <=> Protein histidine + N-Acetyl-D-glucosamine 6-phosphate (R05199, EC 2.7.1.193). Catalysed by sugar PTS system EIIA component: C4N20_15545; N-acetylglucosamine PTS system EIICBA or EIICB component: C4N20_14580.
  N-Acetylmuramate => N-Acetylmuramic acid 6-phosphate. N-Acetylmuramate + Protein N(pi)-phospho-L-histidine <=> N-Acetylmuramic acid 6-phosphate + Protein histidine (R08559, EC 2.7.1.192). Catalysed by sugar PTS system EIIA component: C4N20_15545.
  alpha-D-Glucose 6-phosphate <=> beta-D-Fructose 6-phosphate (R02740, EC 5.3.1.9). Catalysed by glucose-6-phosphate isomerase: C4N20_06375.
  alpha-D-Glucose 6-phosphate <=> D-Fructose 6-phosphate (R13199, EC 5.3.1.9). Catalysed by glucose-6-phosphate isomerase: C4N20_06375.
  D-Glucose 1-phosphate <=> ADP-glucose. ATP + D-Glucose 1-phosphate <=> Diphosphate + ADP-glucose (R00948, EC 2.7.7.27). Catalysed by glucose-1-phosphate adenylyltransferase: C4N20_02465, glgD (C4N20_02470).
  D-Glucose 1-phosphate <=> CDP-glucose. CTP + D-Glucose 1-phosphate <=> Diphosphate + CDP-glucose (R00956, EC 2.7.7.33). Catalysed by glucose-1-phosphate cytidylyltransferase: rfbF (C4N20_11255).
  GDP-L-fucose <=> GDP-4-dehydro-6-deoxy-D-mannose. GDP-L-fucose + NADP+ <=> GDP-4-dehydro-6-deoxy-D-mannose + NADPH + H+ (R05692, EC 1.1.1.271). Catalysed by GDP-L-fucose synthase: C4N20_10945.
  D-Fructose => D-Fructose 6-phosphate. ATP + D-Fructose <=> ADP + D-Fructose 6-phosphate (R00760, EC 2.7.1.4). Catalysed by fructokinase: C4N20_04685.
  D-Glucose => alpha-D-Glucose 6-phosphate. Protein N(pi)-phospho-L-histidine + D-Glucose <=> Protein histidine + alpha-D-Glucose 6-phosphate (R02738, EC 2.7.1.199). Catalysed by sugar PTS system EIIA component: C4N20_15545; maltose/glucose PTS system EIICB component: C4N20_03375, C4N20_03700, C4N20_04405, C4N20_08450; glucose PTS system EIICBA or EIICB component: C4N20_14100.

Other genes on the map:
  nanA (C4N20_05225): N-acetylneuraminate lyase [K01639; EC 4.1.3.3]
  C4N20_10930: UDP-N-acetyl-D-mannosamine dehydrogenase [K02472; EC 1.1.1.336]
  C4N20_02510: UDP-glucose 4-epimerase [K15894; EC 4.2.1.115]
  neuC (C4N20_01275): UDP-N-acetylglucosamine 2-epimerase (hydrolyzing) [K18429; EC 3.2.1.184]
  neuB (C4N20_01280): N-acetylneuraminate synthase [K18430; EC 2.5.1.101]
  C4N20_01270: acylneuraminate cytidylyltransferase family protein [K18431; EC 2.7.7.82]
  gmd (C4N20_10940): GDP-mannose 4,6-dehydratase [K01711; EC 4.2.1.47]
  gmd (C4N20_11205): GDP-mannose 4,6-dehydratase [K01711; EC 4.2.1.47]
  C4N20_11210: GDP-mannose 4,6 dehydratase [K15856; EC 1.1.1.281]
  C4N20_01290: aminotransferase DegT [K13010; EC 2.6.1.102]
  rfbG (C4N20_11260): CDP-glucose 4,6-dehydratase [K01709; EC 4.2.1.45]
  C4N20_11250: dTDP-4-amino-4,6-dideoxygalactose transaminase [K12452; EC 1.17.1.1]

Modules complete in this genome:
  UDP-Glc biosynthesis, Glc => UDP-Glc (M00549)
  UDP-Gal biosynthesis, Gal => UDP-Gal (M00554)
  UDP-GlcNAc biosynthesis, prokaryotes, Fru-6P => UDP-GlcNAc (M00909)
  UDP-MurNAc biosynthesis, Fru-6P => UDP-MurNAc (M00995)
  UDP-GlcA/GalA biosynthesis, UDP-Glc => UDP-GlcA => UDP-GalA (M00999)
